L-proline biosynthesis in Gordonia hirsuta DSM 44140 = NBRC 16056

Class: Amino-acid biosynthesis. Proteins placed by automatic annotation (unreviewed entries).

Sub-pathway: L-glutamate 5-semialdehyde from L-glutamate
Step 1 of 2: glutamate 5-kinase (EC 2.7.2.11). Genes: proB (GOHSU_54_00050, L7LFG8)
  L-glutamate + ATP = L-glutamyl 5-phosphate + ADP [RHEA:14877]
Step 2 of 2: glutamate-5-semialdehyde dehydrogenase (EC 1.2.1.41). Genes: proA (GOHSU_17_00280, L7L8H1)
  L-glutamate 5-semialdehyde + phosphate + NADP(+) = L-glutamyl 5-phosphate + NADPH + H(+) [RHEA:19541]

Sub-pathway: L-proline from L-glutamate 5-semialdehyde
Step 1 of 1: pyrroline-5-carboxylate reductase (EC 1.5.1.2). Genes: proC (GOHSU_14_00310, L7L7F4)
  L-proline + NADP(+) = (S)-1-pyrroline-5-carboxylate + NADPH + 2 H(+) [RHEA:14109]
  L-proline + NAD(+) = (S)-1-pyrroline-5-carboxylate + NADH + 2 H(+) [RHEA:14105]
